Organism: Homo sapiens
Evidence: text mining, prediction, high-throughput screens or automatic expansion of pathway diagrams; not curated as such by hand

Text-mined or predicted regulation:
- Transcription factors without a cited paper, each regulates transcription of [this gene product]: CEBPA, CTCF, FOXA1, HNF4A, MITF, STAT1, TP53 [PAZAR, DoRothEA confidence D]; TFAP2C [JASPAR, PAZAR, DoRothEA confidence C]

Target: LGI3
Identifier: Q8N145
Protein name: Leucine-rich repeat LGI family member 3